AGORA2 Kytococcus sedentarius 1083 KSED: Thiamine metabolism
Organism: Kytococcus sedentarius 1083 KSED
3 reactions and 3 genes.
Reactions are grouped by the subsystem they have in other AGORA2 strains.

reaction | equation | compartment | EC | gene rule | PMID
thiazole phosphate synthesis | ATP + L-cysteine + 1-deoxy-D-xylulose 5-phosphate + L-tyrosine => 4-Hydroxy-benzyl alcohol + 4-Methyl-5-(2-phosphoethyl)-thiazole + L-alanine + AMP + Carbon dioxide + Water + proton + Diphosphate | cytoplasm | - | unknown gene and Kytococcus_sedentarius_1083_KSED__.RAST.CDS.2051 and Kytococcus_sedentarius_1083_KSED__.RAST.CDS.1226 and unknown genes | -
Thiamin Pyrophosphokinase (Ec 2.7.6.2) | ATP + Thiamin => AMP + proton + Thiamine diphosphate | cytoplasm | 2.7.6.2 | - | -
thiamine-phosphate kinase | ATP + Thiamin monophosphate => ADP + Thiamine diphosphate | cytoplasm | 2.7.4.16 | Kytococcus_sedentarius_1083_KSED__.RAST.CDS.125 | -

Genes: Kytococcus_sedentarius_1083_KSED__.RAST.CDS.2051, Kytococcus_sedentarius_1083_KSED__.RAST.CDS.1226, Kytococcus_sedentarius_1083_KSED__.RAST.CDS.125